Pyridoxal 5'-phosphate salvage in Brevibacterium ravenspurgense

Class: Cofactor metabolism. Proteins placed by automatic annotation (unreviewed entries).

Sub-pathway: pyridoxal 5'-phosphate from pyridoxine 5'-phosphate
Step 1 of 1: pyridoxal 5'-phosphate synthase (EC 1.4.3.5). Genes: pdxH (Bravens_00810, A0A150H9Z8)
  pyridoxine 5'-phosphate + O2 = pyridoxal 5'-phosphate + H2O2 [RHEA:15149]
  pyridoxamine 5'-phosphate + O2 + H2O = pyridoxal 5'-phosphate + H2O2 + NH4(+) [RHEA:15817]
